MapMan bin: Cell cycle organisation > DNA replication > elongation > DNA-tracking platform > PCNA sliding clamp loader complex > component RFC3
Species: Brassica napus
Database: MapMan bin assignment (PLAZA 5.0)
Identifier: 13.2.3.4.2.3
Parent bin: Cell cycle organisation > DNA replication > elongation > DNA-tracking platform > PCNA sliding clamp loader complex

Genes assigned to this bin (4):
A02p38740, C02p58260, A06p37350, C07p41110
